Organism: Erigeron canadensis
Source: MapMan bin assignment (PLAZA 5.0)

Genes assigned to this bin (1):
- ECA236G3012

MapMan bin: Protein modification > glycosylation > O-linked glycosylation > serine/threonine O-linked glycosylation > O-fucosyltransferase (SPY)
Identifier: 18.1.2.2.1
Parent bin: Protein modification > glycosylation > O-linked glycosylation > serine/threonine O-linked glycosylation
